Regulon: Aradu.SEH6L targets
Species: Arachis duranensis
Database: PlantRegMap
Method: promoter motif matches that lie in conserved elements or pass the FunTFBS conservation filter

Targets with a functional binding site (FunTFBS) (38):
Aradu.0AS12, Aradu.1V1PL, Aradu.23FX2, Aradu.4S1PR, Aradu.5H5FX, Aradu.5Q6G4, Aradu.62LIU, Aradu.7F2I3, Aradu.ACG3Y, Aradu.AFN1F, Aradu.B1CQK, Aradu.BAV28, Aradu.D5E95, Aradu.F9LPP, Aradu.I8CUJ, Aradu.J1YHP, Aradu.L13D3, Aradu.LD7BF, Aradu.ML7MC, Aradu.N8WG9, Aradu.NL01W, Aradu.PG3PH, Aradu.QKN26, Aradu.QUJ7R, Aradu.S0K8G,
Aradu.SV33Z, Aradu.TI2CX, Aradu.TVK0N, Aradu.U8T9F, Aradu.VJ0DE, Aradu.VUI8Y, Aradu.W8L28, Aradu.X70GU, Aradu.XE4AP, Aradu.XN88F, Aradu.XSU71, Aradu.ZCP8X, Aradu.ZX3VV

Targets with a motif in a conserved element (110):
Aradu.X91C4, Aradu.5RZ6C, Aradu.U9SCT, Aradu.17DUP, Aradu.HZ14S, Aradu.JL4FG, Aradu.HVH96, Aradu.KI06N, Aradu.94X53, Aradu.NZ3D5, Aradu.V94FJ, Aradu.1P54C, Aradu.MG98U, Aradu.EIL53, Aradu.X4JYD, Aradu.U4Z04, Aradu.PN9TC, Aradu.B6367, Aradu.52LGA, Aradu.R47ZE, Aradu.EN5VX, Aradu.USI0I, Aradu.LQ6UQ, Aradu.07WE5, Aradu.8X6B9,
Aradu.8B2M9, Aradu.I0AJZ, Aradu.MJ6W7, Aradu.LFN02, Aradu.73JAV, Aradu.6011J, Aradu.W8K8D, Aradu.1F75T, Aradu.HA492, Aradu.Y8XMT, Aradu.6T7PL, Aradu.X1TYZ, Aradu.T3IMA, Aradu.9TG4T, Aradu.1HQ4L, Aradu.G71TJ, Aradu.GF1M7, Aradu.B11ZS, Aradu.040F3, Aradu.P2MZP, Aradu.98SCD, Aradu.2194I, Aradu.H95NZ, Aradu.VX595, Aradu.GTY35,
Aradu.VK4A9, Aradu.3C7HF, Aradu.1R01P, Aradu.69JAE, Aradu.WDS9Z, Aradu.5FG59, Aradu.GMU6R, Aradu.WMI1L, Aradu.PU6SR, Aradu.W8DHG, Aradu.NG5IQ, Aradu.989RR, Aradu.PM5NX, Aradu.59N99, Aradu.10YCG, Aradu.B0A4N, Aradu.GY2KP, Aradu.V2ISN, Aradu.W3FDR, Aradu.QB0HM, Aradu.JIY90, Aradu.D36RX, Aradu.Z0RM4, Aradu.458VC, Aradu.SI5DF,
Aradu.M0E3H, Aradu.4K13K, Aradu.XF675, Aradu.60TXP, Aradu.57IAM, Aradu.SL6TQ, Aradu.X2T4X, Aradu.30K9R, Aradu.KR1YF, Aradu.V17TH, Aradu.21NS7, Aradu.J4U39, Aradu.XB8L9, Aradu.E735W, Aradu.LM0V3, Aradu.ECQ2V, Aradu.5Z56U, Aradu.3DA1Q, Aradu.Q1RX9, Aradu.2J2GA, Aradu.GZX2G, Aradu.9IB3C, Aradu.1J25G, Aradu.315HW, Aradu.WBJ0E,
Aradu.XL6GH, Aradu.R25G5, Aradu.WR10B, Aradu.GFR4D, Aradu.F52BW, Aradu.V2X4P, Aradu.H6U2A, Aradu.11KMG, Aradu.RNM9T, Aradu.T8X2H
